A KEGG organism pathway
Organism: Streptomyces camelliae (Prokaryotes > Bacteria > Actinomycetota > Streptomyces)
Projected from a reference pathway through KEGG orthologs, so not all of it need apply to this organism.

Reaction sequence 1 (genes listed for only part of it):
Step 1: D-Glucose 1-phosphate => dTDP-glucose. dTTP + D-Glucose 1-phosphate <=> Diphosphate + dTDP-glucose (R02328, EC 2.7.7.24). Catalysed by glucose-1-phosphate thymidylyltransferase: O1G22_44130.
Step 2: dTDP-glucose => dTDP-4-oxo-6-deoxy-D-glucose. dTDP-glucose <=> dTDP-4-oxo-6-deoxy-D-glucose + H2O (R06513, EC 4.2.1.46). Catalysed by dTDP-glucose 4,6-dehydratase: O1G22_19765, rfbB (O1G22_44135).
Step 3: dTDP-4-oxo-6-deoxy-D-glucose <=> dTDP-4-dehydro-beta-L-rhamnose (R06514, EC 5.1.3.13). Catalysed by dTDP-4-dehydrorhamnose 3,5-epimerase: O1G22_01375.
Step 4: dTDP-4-dehydro-beta-L-rhamnose => dTDP-L-rhamnose. Reaction R02777. No gene is listed for this step.

Further reactions:
  D-Glucose 1-phosphate <=> D-Glucose 6-phosphate (R08639, EC 5.4.2.2). Catalysed by phosphoglucomutase: pgm (O1G22_38605).
  D-Glucose 6-phosphate <=> 1D-myo-Inositol 3-phosphate (R07324, EC 5.5.1.4). Catalysed by myo-inositol-1-phosphate synthase: O1G22_21200, O1G22_44020.
  1D-myo-Inositol 3-phosphate => myo-Inositol. 1D-myo-Inositol 3-phosphate + H2O <=> myo-Inositol + Orthophosphate (R01187, EC 3.1.3.25). Catalysed by myo-inositol-1(or 4)-monophosphatase: O1G22_04375, O1G22_11050, O1G22_26250.
  myo-Inositol => 2,4,6/3,5-Pentahydroxycyclohexanone. myo-Inositol + NAD+ <=> 2,4,6/3,5-Pentahydroxycyclohexanone + NADH + H+ (R01183, EC 1.1.1.18). Catalysed by myo-inositol 2-dehydrogenase / D-chiro-inositol 1-dehydrogenase: O1G22_04350, O1G22_06595, O1G22_08815, O1G22_37625, O1G22_40135.
  D-Glucose => D-Glucose 6-phosphate. ATP + D-Glucose <=> ADP + D-Glucose 6-phosphate (R00299, EC 2.7.1.2). Catalysed by glucokinase: O1G22_08790, O1G22_23115, O1G22_30580, O1G22_36800.

This pathway is Streptomycin biosynthesis - Streptomyces camelliae.
KEGG pathway scaj00521
Class: Metabolism > Biosynthesis of other secondary metabolites

Streptomycin is an aminocyclitol-aminoglycoside antibiotic produced by Streptomyces griseus. Streptomycin consists of aminocyclitol (streptidine), 6-deoxyhexose (streptose), and N-methyl-L-glucosamine moieties, which are formed by independent biosynthetic pathways. All of the moieties are derived from D-glucose. The streptidine moiety is synthesized via myo-inositol, which is then oxidized at C-1 and transaminated to give scyllo-inosamine. After phosphorylation, the compound is transamidinated by arginine. The same procedure is repeated at the C-3 position. The streptose moiety is made from D-glucose via a dTDP-glucose pathway. The exact biosynthetic route for the N-methyl-L-glucosamine moiety is unknown, though the biosynthetic gene cluster have been proposed.
